Organism: Roseicyclus persicicus. Proteins placed by automatic annotation (unreviewed entries).

Sub-pathway: D-ribose 5-phosphate from D-ribulose 5-phosphate (non-oxidative stage)
Step 1 of 1: ribose-5-phosphate isomerase (EC 5.3.1.6). Genes: rpiA (HCU73_03590, A0A7X6GYL5)
  aldehydo-D-ribose 5-phosphate = D-ribulose 5-phosphate [RHEA:14657]

Sub-pathway: D-glyceraldehyde 3-phosphate and beta-D-fructose 6-phosphate from D-ribose 5-phosphate and D-xylulose 5-phosphate (non-oxidative stage)
Step 2 of 3: transaldolase (EC 2.2.1.2). Genes: fsa (HCU73_06460, A0A7X6GZ63)
  D-sedoheptulose 7-phosphate + D-glyceraldehyde 3-phosphate = D-erythrose 4-phosphate + beta-D-fructose 6-phosphate [RHEA:17053]

Sub-pathway: D-ribulose 5-phosphate from D-glucose 6-phosphate (oxidative stage)
Step 1 of 3: glucose-6-phosphate dehydrogenase (NADP(+)) (EC 1.1.1.49); glucose-6-phosphate dehydrogenase [NAD(P)(+)] (EC 1.1.1.363). Genes: zwf (HCU73_16295, A0A7X6JYS1)
  D-glucose 6-phosphate + NADP(+) = 6-phospho-D-glucono-1,5-lactone + NADPH + H(+) [RHEA:15841]
Step 2 of 3: 6-phosphogluconolactonase (EC 3.1.1.31). Genes: pgl (HCU73_16290, A0A7X6K012)
  6-phospho-D-glucono-1,5-lactone + H2O = 6-phospho-D-gluconate + H(+) [RHEA:12556]
Step 3 of 3: phosphogluconate dehydrogenase (NADP(+)-dependent, decarboxylating) (EC 1.1.1.44). Genes: gndA (HCU73_01680, A0A7X6GXU3)
  6-phospho-D-gluconate + NADP(+) = D-ribulose 5-phosphate + CO2 + NADPH [RHEA:10116]

Pathway: pentose phosphate pathway (carbohydrate degradation) in Roseicyclus persicicus.
